gala-series glycosphingolipids biosynthesis in Scytosiphon promiscuus
Subsystem of 16bestgem Scytosiphon promiscuus MALE, a genome-scale metabolic model of Scytosiphon promiscuus. It holds 4 reactions and 17 genes.

- a sphingosine ceramide + UDP-α-D-galactose => UDP + a β-D-galactosyl-N-acylsphingosine + H+ in the cytosol. N-acylsphingosine galactosyltransferase, encoded by (S_promiscuus_M_contig6_16187_1 and S_promiscuus_M_contig6_16186_1) or (S_promiscuus_M_contig4_12726_1) or (S_promiscuus_M_contig60_16655_1).
- 3'-phosphoadenylyl-sulfate + a β-D-galactosyl-N-acylsphingosine => a galactosylceramide sulfate + adenosine 3',5'-bisphosphate + H+ in the cytosol. RXN-18301, encoded by (S_promiscuus_M_contig9_18910_1 and S_promiscuus_M_contig23_6634_1) or (S_promiscuus_M_contig22_6395_1) or (S_promiscuus_M_contig9_18910_1) or (S_promiscuus_M_contig25_7267_1) or (S_promiscuus_M_contig22_6396_1 and S_promiscuus_M_contig22_6388_1 and S_promiscuus_M_contig22_6389_1) or (S_promiscuus_M_contig23_6634_1) or (S_promiscuus_M_contig12_1944_1) or (S_promiscuus_M_contig18_4258_1) or (S_promiscuus_M_contig22_6389_1 and S_promiscuus_M_contig22_6395_1 and S_promiscuus_M_contig22_6396_1 and S_promiscuus_M_contig22_6388_1 and S_promiscuus_M_contig12_1944_1).
- UDP-α-D-galactose + a β-D-galactosyl-N-acylsphingosine => H+ + a digalactosylceramide + UDP in the cytosol. RXN-18302, encoded by (S_promiscuus_M_contig26_7743_1) or (S_promiscuus_M_contig6_16133_1) or (S_promiscuus_M_contig17_3917_1) or (S_promiscuus_M_contig17_3917_1 and S_promiscuus_M_contig26_7743_1 and S_promiscuus_M_contig6_16133_1) or (S_promiscuus_M_contig17_3925_1).
- 3'-phosphoadenylyl-sulfate + a digalactosylceramide => a digalactosylceramide sulfate + adenosine 3',5'-bisphosphate + H+ in the cytosol. 3'-Phosphoadenylylsulfate:digalactosylceramide 3'-sulfotransferase, encoded by (S_promiscuus_M_contig9_18910_1 and S_promiscuus_M_contig23_6634_1) or (S_promiscuus_M_contig22_6395_1) or (S_promiscuus_M_contig9_18910_1) or (S_promiscuus_M_contig25_7267_1) or (S_promiscuus_M_contig22_6396_1 and S_promiscuus_M_contig22_6388_1 and S_promiscuus_M_contig22_6389_1) or (S_promiscuus_M_contig23_6634_1) or (S_promiscuus_M_contig12_1944_1) or (S_promiscuus_M_contig18_4258_1) or (S_promiscuus_M_contig22_6389_1 and S_promiscuus_M_contig22_6395_1 and S_promiscuus_M_contig22_6396_1 and S_promiscuus_M_contig22_6388_1 and S_promiscuus_M_contig12_1944_1).

Genes: S_promiscuus_M_contig6_16187_1, S_promiscuus_M_contig6_16186_1, S_promiscuus_M_contig4_12726_1, S_promiscuus_M_contig60_16655_1, S_promiscuus_M_contig9_18910_1, S_promiscuus_M_contig23_6634_1, S_promiscuus_M_contig22_6395_1, S_promiscuus_M_contig25_7267_1, S_promiscuus_M_contig22_6396_1, S_promiscuus_M_contig22_6388_1, S_promiscuus_M_contig22_6389_1, S_promiscuus_M_contig12_1944_1, S_promiscuus_M_contig18_4258_1, S_promiscuus_M_contig26_7743_1, S_promiscuus_M_contig6_16133_1, S_promiscuus_M_contig17_3917_1, S_promiscuus_M_contig17_3925_1